A KEGG organism pathway
Organism: Condylostylus longicornis (Eukaryotes > Animals > Insects > Diptera)
The steps and any description are KEGG's general ones. This genome's genes are matched to them by orthology.

Reactions:
* Phosphatidylcholine <=> Arachidonate. Phosphatidylcholine + H2O <=> 1-Acyl-sn-glycero-3-phosphocholine + Arachidonate (R01317, EC 3.1.1.4). Catalysed by secretory phospholipase A2: 129607707, GXIVsPLA2 (129610114), sPLA2 (129619327), 129613305, 129614154; calcium-independent phospholipase A2: iPLA2-VIA (129610106).
* Prostaglandin F2alpha => 15-Keto-prostaglandin F2alpha. Prostaglandin F2alpha + NAD+ <=> 15-Keto-prostaglandin F2alpha + NADH + H+ (R02683, EC 1.1.1.141). Catalysed by 15-hydroxyprostaglandin dehydrogenase (NAD): 129606332.
* Prostaglandin H2 <=> Prostaglandin E2 (R02265, EC 5.3.99.3). Catalysed by microsomal prostaglandin-E synthase 2: Su(P) (129615815); cytosolic prostaglandin-E synthase: p23 (129614029).
* Prostaglandin E2 => (5Z,13E)-11alpha-Hydroxy-9,15-dioxoprost-5,13-dienoate. Prostaglandin E2 + NAD+ <=> (5Z,13E)-11alpha-Hydroxy-9,15-dioxoprost-5,13-dienoate + NADH + H+ (R02580, EC 1.1.1.141). Catalysed by 15-hydroxyprostaglandin dehydrogenase (NAD): 129606332.
* (5Z,13E)-11alpha-Hydroxy-9,15-dioxoprost-5,13-dienoate => (5Z)-11alpha-Hydroxy-9,15-dioxoprostanoate. (5Z)-11alpha-Hydroxy-9,15-dioxoprostanoate + NAD+ <=> (5Z,13E)-11alpha-Hydroxy-9,15-dioxoprost-5,13-dienoate + NADH + H+ (R04556, EC 1.3.1.48). Catalysed by prostaglandin reductase 1: 129608575, 129608753.
* (5Z,13E)-11alpha-Hydroxy-9,15-dioxoprost-5,13-dienoate => (5Z)-11alpha-Hydroxy-9,15-dioxoprostanoate. (5Z)-11alpha-Hydroxy-9,15-dioxoprostanoate + NADP+ <=> (5Z,13E)-11alpha-Hydroxy-9,15-dioxoprost-5,13-dienoate + NADPH + H+ (R04557, EC 1.3.1.48). Catalysed by prostaglandin reductase 1: 129608575, 129608753.
* Prostaglandin H2 <=> Prostaglandin D2 (R02266, EC 5.3.99.2). Catalysed by prostaglandin-H2 D-isomerase / glutathione transferase: GstS1 (129606541).
* Leukotriene A4 => Leukotriene B4. Leukotriene A4 + H2O <=> Leukotriene B4 (R03057, EC 3.3.2.6). Catalysed by leukotriene-A4 hydrolase: 129615082, 129615143.
* Leukotriene B4 => 12-Keto-leukotriene B4. Leukotriene B4 + NAD+ <=> 12-Keto-leukotriene B4 + H+ + NADH (R03863, EC 1.3.1.48). Catalysed by prostaglandin reductase 1: 129608575, 129608753.
* Leukotriene B4 => 12-Keto-leukotriene B4. Leukotriene B4 + NADP+ <=> 12-Keto-leukotriene B4 + H+ + NADPH (R03864, EC 1.3.1.48). Catalysed by prostaglandin reductase 1: 129608575, 129608753.
* Leukotriene C4 => Leukotriene D4. Leukotriene C4 + H2O <=> Leukotriene D4 + L-Glutamate (R09875, EC 3.4.19.14). Catalysed by gamma-glutamyltranspeptidase / glutathione hydrolase / leukotriene-C4 hydrolase: 129606998, 129618802.

Name of this pathway: Arachidonic acid metabolism - Condylostylus longicornis
KEGG pathway clon00590
Class: Metabolism > Lipid metabolism
